Organism: Mycolicibacterium agri. Proteins placed by automatic annotation (unreviewed entries).

Member: tRNA-guanosine(34) preQ1 transglycosylase (EC 2.4.2.29). Genes: tgt (CQY20_11470, A0A2A7N602)
  7-aminomethyl-7-carbaguanine + guanosine(34) in tRNA = 7-aminomethyl-7-carbaguanosine(34) in tRNA + guanine [RHEA:24104]

Pathway: tRNA-queuosine biosynthesis (trna modification) in Mycolicibacterium agri.
